# Cationic antimicrobial peptide (CAMP) resistance - Ralstonia mannitolilytica
KEGG pathway rmn01503
Organism: Ralstonia mannitolilytica (Prokaryotes > Bacteria > Betaproteobacteria > Ralstonia)
Projected from a reference pathway through KEGG orthologs, so not all of it need apply to this organism.
Only part of this genome's gene assignments is listed here.
Class: Human Diseases > Drug resistance: antimicrobial

Cationic antimicrobial peptides (CAMPs) play an important role in host defense against microbial infection and are key components of the innate immune response. These are found among all classes of life ranging from prokaryotes to humans. In addition to the natural peptides, thousands of synthetic variants have been produced. CAMPs weaken the integrity of the bacterial inner and outer membranes and subsequently kill bacterial cells. On the other hand, bacteria have developed a number of mechanisms against CAMPs. These resistance mechanisms include decreased affinity to CAMPs by substitution of anionic cell surface constituents with cationic molecules; biosynthesis and crosslinking of cell envelope components; external trapping mechanisms that bind or neutralize the CAMPs by direct secretion of proteins, or the release of CAMPs binding molecules from the host cell surface; membrane efflux pumps; and production of peptidases.

Interactions and regulation (reference wiring, genes placed by orthology):
- Key: -> activation, -| inhibition, => induced expression, =| repressed expression, --- binding, -+- dissociation, ..> indirect effect, -/- lost interaction, ... state change.
- TK49_03530 [acrA]/TK49_17305 [acrA]/TK49_18755 [acrA] --- TK49_03535 [acrB]/TK49_17300 [acrB]/TK49_18750 [acrB]
- the complex of TK49_03530 [acrA]/TK49_17305 [acrA]/TK49_18755 [acrA] + TK49_03535 [acrB]/TK49_17300 [acrB]/TK49_18750 [acrB] --- TK49_07550 [tolC]
- TK49_11215 [lpxA] -> KDO2-lipid A

Genes:
- TK49_11215: UDP-N-acetylglucosamine acyltransferase [K00677; EC 2.3.1.129]
- TK49_15930: N-acetylmuramoyl-L-alanine amidase [K01448; EC 3.5.1.28]
- TK49_03530: multidrug transporter [K03585]
- TK49_17305: RND transporter [K03585]
- TK49_18755: RND transporter MFP subunit [K03585]
- TK49_04445: DSBA oxidoreductase [K03673; EC 1.8.4.15]
- TK49_09915: peptidylprolyl isomerase [K03767; EC 5.2.1.8]
- TK49_09520: serine peptidase [K04771; EC 3.4.21.107]
- TK49_18570: peptidase [K04771; EC 3.4.21.107]
- TK49_10755: UDP-4-amino-4-deoxy-L-arabinose-oxoglutarate aminotransferase [K10012; EC 2.4.2.53]
- TK49_07550: channel protein TolC [K12340]
- TK49_20425: transmembrane protein [K14205; EC 2.3.2.3]
- TK49_03535: acriflavine resistance protein B [K18138]
- TK49_17300: acriflavine resistance protein B [K18138]
- TK49_18750: RND transporter [K18138]
